TRNA-queuosine biosynthesis in Sphingorhabdus lacus

Class: tRNA modification. Proteins placed by automatic annotation (unreviewed entries).

Member: preQ1 synthase (EC 1.7.1.13). Genes: queF (EUU25_11925, A0A6I6L626)
  7-aminomethyl-7-carbaguanine + 2 NADP(+) = 7-cyano-7-carbaguanine + 2 NADPH + 3 H(+) [RHEA:13409]
Member: tRNA-guanosine(34) preQ1 transglycosylase (EC 2.4.2.29). Genes: tgt (EUU25_13905, A0A6I6LAL3)
  7-aminomethyl-7-carbaguanine + guanosine(34) in tRNA = 7-aminomethyl-7-carbaguanosine(34) in tRNA + guanine [RHEA:24104]
Member: S-adenosylmethionine:tRNA ribosyltransferase-isomerase (EC 2.4.99.17). Genes: queA (EUU25_10900, A0A6I6L5L3)
  7-aminomethyl-7-carbaguanosine(34) in tRNA + S-adenosyl-L-methionine = epoxyqueuosine(34) in tRNA + adenine + L-methionine + 2 H(+) [RHEA:32155]
Member: epoxyqueuosine reductase (EC 1.17.99.6). Genes: queG (EUU25_10640, A0A6I6LJC4)
  epoxyqueuosine(34) in tRNA + AH2 = queuosine(34) in tRNA + A + H2O [RHEA:32159]
